Organism: Canis familiaris

Inferred computationally, by protein orthology, from the curated human pathway; names of forms and residue numbers follow that pathway's proteins.

Steps, following the curated links (steps without a link are placed after those that make their inputs):

(1) OMA1 cleaves DELE1
Equation: DELE1 [mitochondrial inner membrane] + H2O [mitochondrial intermembrane space] -> DELE1(143-515) [mitochondrial inner membrane]
Catalyst: OMA1(144-447):Zn2+ [mitochondrial inner membrane], metalloendopeptidase activity (EC 3.4.24.-)
Inhibitors (-): PHB2:STOML2 [mitochondrial inner membrane]
Where:
  OMA1(144-447):Zn2+ = complex of Zn2+, OMA1(144-447)
  PHB2:STOML2 = complex of STOML2, PHB2
PMID: 35163244, 35388015, 32132706, 37327776, 32132707
Next: step 2

(2) DELE1(143-515) is released into the cytosol
Equation: DELE1(143-515) [mitochondrial inner membrane] -> DELE1(143-515) [cytosol]
PMID: 35388015, 32132706, 37327776, 32132707
Next: step 3

(3) DELE1(143-515) binds EIF2AK1 (HRI)
Equation: EIF2AK1 + 8 DELE1(143-515) -> DELE1(143-515):EIF2AK1
Compartment: cytosol
Where:
  DELE1(143-515):EIF2AK1 = complex of EIF2AK1, 8 DELE1(143-515)
PMID: 35163244, 37550454, 32132706, 32132707
Next: step 4

(4) DELE1(143-515):EIF2AK1 enhances phosphorylation of EIF2S1 (EIF2alpha)
Equation: EIF2S1:EIF2S2:EIF2S3 -> p-S52-EIF2S1:EIF2S2:EIF2S3
Compartment: cytosol
Activated by: DELE1(143-515):EIF2AK1
Where:
  EIF2S1:EIF2S2:EIF2S3 = complex of EIF2S2, EIF2S1, Homologues of EIF2S3
  Homologues of EIF2S3 = any of LOC119868749, EIF2S3
  p-S52-EIF2S1:EIF2S2:EIF2S3 = complex of phospho-EIF2S1, EIF2S2, Homologues of EIF2S3
  phospho-EIF2S1: with O-phospho-L-serine at 52
PMID: 35163244, 32132706, 32132707

(5) OMA1 hydrolyzes YME1L1
Equation: YME1L1:Zn2+ hexamer [mitochondrial inner membrane] -> 6 Zn2+ [mitochondrial intermembrane space]
Catalyst: OMA1(144-447):Zn2+ [mitochondrial inner membrane], metalloendopeptidase activity (EC 3.4.24.-)
Inhibitors (-): ATP [mitochondrial intermembrane space]
Where:
  YME1L1:Zn2+ hexamer = complex of 6 YME1L1:Zn2+
  YME1L1:Zn2+ = complex of Zn2+, YME1L1
PMID: 30731091, 26923599, 25433032

Genes (10): DELE1, EIF2AK1, EIF2S1, EIF2S2, EIF2S3, LOC119868749, OMA1, PHB2, STOML2, YME1L1

Pathway: Cellular response to mitochondrial stress
Reactome R-CFA-9840373; GO: response to mitochondrial depolarisation (GO:0098780)

Parent pathway: Cellular responses to stress

PMID: 36323233, 29440070, 34228161, 36611815, 24550258, 36931256, 35269393, 32132706, 24719224, 35163244, 35388015, 37550454, 37327776, 32132707